Rsa1.0_05436.1_g00002.1 targets
Raphanus sativus, PlantRegMap

Method: promoter motif matches that lie in conserved elements or pass the FunTFBS conservation filter

Targets with a functional binding site (FunTFBS) (184):
Rsa1.0_01750.1_g00006.1, Rsa1.0_00318.1_g00021.1, Rsa1.0_06524.1_g00002.1, Rsa1.0_01448.1_g00003.1, Rsa1.0_06447.1_g00002.1, Rsa1.0_06561.1_g00002.1, Rsa1.0_00179.1_g00011.1, Rsa1.0_03381.1_g00004.1, Rsa1.0_00087.1_g00062.1, Rsa1.0_02365.1_g00005.1, Rsa1.0_05321.1_g00002.1, Rsa1.0_01836.1_g00007.1, Rsa1.0_00093.1_g00002.1, Rsa1.0_06447.1_g00001.1, Rsa1.0_05208.1_g00002.1, Rsa1.0_03376.1_g00001.1, Rsa1.0_00245.1_g00016.1, Rsa1.0_01075.1_g00006.1, Rsa1.0_00392.1_g00011.1, Rsa1.0_02365.1_g00004.1, Rsa1.0_01185.1_g00004.1, Rsa1.0_01529.1_g00003.1, Rsa1.0_00135.1_g00028.1, Rsa1.0_00661.1_g00002.1, Rsa1.0_05488.1_g00002.1,
Rsa1.0_00289.1_g00002.1, Rsa1.0_00361.1_g00011.1, Rsa1.0_00124.1_g00030.1, Rsa1.0_00269.1_g00015.1, Rsa1.0_04651.1_g00002.1, Rsa1.0_03631.1_g00006.1, Rsa1.0_00067.1_g00012.1, Rsa1.0_02185.1_g00009.1, Rsa1.0_00644.1_g00003.1, Rsa1.0_00315.1_g00004.1, Rsa1.0_00009.1_g00041.1, Rsa1.0_01310.1_g00001.1, Rsa1.0_01941.1_g00003.1, Rsa1.0_00561.1_g00002.1, Rsa1.0_00280.1_g00018.1, Rsa1.0_00257.1_g00003.1, Rsa1.0_00542.1_g00017.1, Rsa1.0_00636.1_g00009.1, Rsa1.0_01502.1_g00005.1, Rsa1.0_00578.1_g00002.1, Rsa1.0_01292.1_g00006.1, Rsa1.0_00289.1_g00003.1, Rsa1.0_04556.1_g00001.1, Rsa1.0_00015.1_g00049.1, Rsa1.0_00248.1_g00012.1,
Rsa1.0_00250.1_g00017.1, Rsa1.0_02392.1_g00005.1, Rsa1.0_00226.1_g00015.1, Rsa1.0_03190.1_g00004.1, Rsa1.0_01964.1_g00006.1, Rsa1.0_01603.1_g00001.1, Rsa1.0_02719.1_g00003.1, Rsa1.0_00748.1_g00009.1, Rsa1.0_03009.1_g00002.1, Rsa1.0_02300.1_g00004.1, Rsa1.0_04556.1_g00002.1, Rsa1.0_00127.1_g00016.1, Rsa1.0_00576.1_g00016.1, Rsa1.0_01569.1_g00002.1, Rsa1.0_01400.1_g00007.1, Rsa1.0_00207.1_g00024.1, Rsa1.0_01052.1_g00005.1, Rsa1.0_01424.1_g00002.1, Rsa1.0_00123.1_g00024.1, Rsa1.0_01175.1_g00006.1, Rsa1.0_03713.1_g00004.1, Rsa1.0_02621.1_g00010.1, Rsa1.0_00127.1_g00017.1, Rsa1.0_00382.1_g00010.1, Rsa1.0_01077.1_g00004.1,
Rsa1.0_06356.1_g00003.1, Rsa1.0_00117.1_g00008.1, Rsa1.0_02268.1_g00002.1, Rsa1.0_00711.1_g00002.1, Rsa1.0_01153.1_g00004.1, Rsa1.0_00192.1_g00024.1, Rsa1.0_00380.1_g00024.1, Rsa1.0_00019.1_g00053.1, Rsa1.0_00047.1_g00032.1, Rsa1.0_00009.1_g00042.1, Rsa1.0_06102.1_g00001.1, Rsa1.0_01021.1_g00005.1, Rsa1.0_04593.1_g00001.1, Rsa1.0_01930.1_g00002.1, Rsa1.0_00040.1_g00003.1, Rsa1.0_00211.1_g00007.1, Rsa1.0_03463.1_g00005.1, Rsa1.0_01603.1_g00002.1, Rsa1.0_04081.1_g00003.1, Rsa1.0_02319.1_g00005.1, Rsa1.0_00021.1_g00003.1, Rsa1.0_04156.1_g00003.1, Rsa1.0_00465.1_g00007.1, Rsa1.0_02733.1_g00001.1, Rsa1.0_05419.1_g00001.1,
Rsa1.0_00604.1_g00015.1, Rsa1.0_00064.1_g00002.1, Rsa1.0_05544.1_g00003.1, Rsa1.0_04816.1_g00002.1, Rsa1.0_00734.1_g00011.1, Rsa1.0_03719.1_g00002.1, Rsa1.0_05239.1_g00003.1, Rsa1.0_02196.1_g00003.1, Rsa1.0_01413.1_g00002.1, Rsa1.0_03842.1_g00003.1, Rsa1.0_00244.1_g00015.1, Rsa1.0_01873.1_g00001.1, Rsa1.0_04811.1_g00001.1, Rsa1.0_00065.1_g00032.1, Rsa1.0_00139.1_g00017.1, Rsa1.0_02130.1_g00008.1, Rsa1.0_00077.1_g00005.1, Rsa1.0_02106.1_g00001.1, Rsa1.0_01651.1_g00001.1, Rsa1.0_02432.1_g00005.1, Rsa1.0_00636.1_g00010.1, Rsa1.0_03990.1_g00004.1, Rsa1.0_00301.1_g00017.1, Rsa1.0_00485.1_g00006.1, Rsa1.0_00456.1_g00006.1,
Rsa1.0_03263.1_g00006.1, Rsa1.0_00604.1_g00016.1, Rsa1.0_00480.1_g00008.1, Rsa1.0_01185.1_g00003.1, Rsa1.0_00994.1_g00002.1, Rsa1.0_00099.1_g00017.1, Rsa1.0_00212.1_g00004.1, Rsa1.0_00635.1_g00009.1, Rsa1.0_05747.1_g00001.1, Rsa1.0_00746.1_g00008.1, Rsa1.0_06996.1_g00002.1, Rsa1.0_01136.1_g00010.1, Rsa1.0_02431.1_g00001.1, Rsa1.0_00084.1_g00013.1, Rsa1.0_00661.1_g00008.1, Rsa1.0_01789.1_g00001.1, Rsa1.0_00179.1_g00012.1, Rsa1.0_00092.1_g00084.1, Rsa1.0_03263.1_g00005.1, Rsa1.0_02392.1_g00001.1, Rsa1.0_00075.1_g00001.1, Rsa1.0_04816.1_g00003.1, Rsa1.0_00243.1_g00003.1, Rsa1.0_00215.1_g00016.1, Rsa1.0_00212.1_g00024.1,
Rsa1.0_03028.1_g00002.1, Rsa1.0_02379.1_g00005.1, Rsa1.0_06551.1_g00001.1, Rsa1.0_01777.1_g00002.1, Rsa1.0_02520.1_g00002.1, Rsa1.0_02800.1_g00002.1, Rsa1.0_01157.1_g00010.1, Rsa1.0_00047.1_g00033.1, Rsa1.0_00015.1_g00022.1, Rsa1.0_00221.1_g00002.1, Rsa1.0_03314.1_g00004.1, Rsa1.0_00087.1_g00063.1, Rsa1.0_01975.1_g00012.1, Rsa1.0_02413.1_g00004.1, Rsa1.0_00248.1_g00011.1, Rsa1.0_00576.1_g00017.1, Rsa1.0_01144.1_g00005.1, Rsa1.0_00320.1_g00005.1, Rsa1.0_00687.1_g00002.1, Rsa1.0_03355.1_g00003.1, Rsa1.0_00160.1_g00018.1, Rsa1.0_00025.1_g00048.1, Rsa1.0_02165.1_g00010.1, Rsa1.0_00201.1_g00045.1, Rsa1.0_01419.1_g00015.1,
Rsa1.0_00280.1_g00005.1, Rsa1.0_03296.1_g00004.1, Rsa1.0_05319.1_g00001.1, Rsa1.0_01553.1_g00001.1, Rsa1.0_02226.1_g00001.1, Rsa1.0_06571.1_g00001.1, Rsa1.0_00784.1_g00006.1, Rsa1.0_01399.1_g00006.1, Rsa1.0_00258.1_g00010.1

Targets with a motif in a conserved element (395):
Rsa1.0_00749.1_g00017.1, Rsa1.0_00052.1_g00015.1, Rsa1.0_05881.1_g00001.1, Rsa1.0_00898.1_g00002.1, Rsa1.0_03381.1_g00002.1, Rsa1.0_00532.1_g00001.1, Rsa1.0_00270.1_g00003.1, Rsa1.0_00959.1_g00008.1, Rsa1.0_00469.1_g00011.1, Rsa1.0_02275.1_g00001.1, Rsa1.0_01046.1_g00004.1, Rsa1.0_01104.1_g00015.1, Rsa1.0_00386.1_g00014.1, Rsa1.0_04954.1_g00001.1, Rsa1.0_00382.1_g00030.1, Rsa1.0_01634.1_g00003.1, Rsa1.0_01933.1_g00001.1, Rsa1.0_02140.1_g00002.1, Rsa1.0_01380.1_g00004.1, Rsa1.0_00040.1_g00067.1, Rsa1.0_01218.1_g00002.1, Rsa1.0_03506.1_g00001.1, Rsa1.0_00861.1_g00006.1, Rsa1.0_00212.1_g00011.1, Rsa1.0_00021.1_g00014.1,
Rsa1.0_00604.1_g00003.1, Rsa1.0_00006.1_g00005.1, Rsa1.0_00467.1_g00006.1, Rsa1.0_03506.1_g00004.1, Rsa1.0_01883.1_g00002.1, Rsa1.0_01634.1_g00012.1, Rsa1.0_00066.1_g00004.1, Rsa1.0_01302.1_g00008.1, Rsa1.0_00456.1_g00004.1, Rsa1.0_00503.1_g00016.1, Rsa1.0_04371.1_g00001.1, Rsa1.0_00697.1_g00003.1, Rsa1.0_01046.1_g00005.1, Rsa1.0_01387.1_g00009.1, Rsa1.0_03878.1_g00006.1, Rsa1.0_04161.1_g00002.1, Rsa1.0_00417.1_g00021.1, Rsa1.0_00253.1_g00004.1, Rsa1.0_00053.1_g00006.1, Rsa1.0_00215.1_g00003.1, Rsa1.0_00403.1_g00008.1, Rsa1.0_00198.1_g00003.1, Rsa1.0_02239.1_g00007.1, Rsa1.0_01589.1_g00002.1, Rsa1.0_06543.1_g00001.1,
Rsa1.0_04125.1_g00001.1, Rsa1.0_00800.1_g00003.1, Rsa1.0_02774.1_g00007.1, Rsa1.0_01004.1_g00011.1, Rsa1.0_01951.1_g00005.1, Rsa1.0_03194.1_g00005.1, Rsa1.0_02710.1_g00006.1, Rsa1.0_00073.1_g00008.1, Rsa1.0_00131.1_g00072.1, Rsa1.0_00111.1_g00011.1, Rsa1.0_00897.1_g00011.1, Rsa1.0_00072.1_g00025.1, Rsa1.0_00203.1_g00012.1, Rsa1.0_02273.1_g00005.1, Rsa1.0_01996.1_g00002.1, Rsa1.0_00220.1_g00019.1, Rsa1.0_00479.1_g00006.1, Rsa1.0_06141.1_g00003.1, Rsa1.0_01803.1_g00010.1, Rsa1.0_00263.1_g00005.1, Rsa1.0_00009.1_g00017.1, Rsa1.0_03089.1_g00004.1, Rsa1.0_00980.1_g00013.1, Rsa1.0_03521.1_g00006.1, Rsa1.0_00111.1_g00031.1,
Rsa1.0_00429.1_g00007.1, Rsa1.0_01186.1_g00008.1, Rsa1.0_01526.1_g00010.1, Rsa1.0_02099.1_g00001.1, Rsa1.0_00569.1_g00011.1, Rsa1.0_00935.1_g00007.1, Rsa1.0_00472.1_g00016.1, Rsa1.0_00998.1_g00008.1, Rsa1.0_00131.1_g00017.1, Rsa1.0_01420.1_g00002.1, Rsa1.0_06978.1_g00001.1, Rsa1.0_00131.1_g00016.1, Rsa1.0_00262.1_g00017.1, Rsa1.0_00640.1_g00006.1, Rsa1.0_00008.1_g00063.1, Rsa1.0_00035.1_g00005.1, Rsa1.0_00973.1_g00008.1, Rsa1.0_00067.1_g00009.1, Rsa1.0_06848.1_g00001.1, Rsa1.0_00761.1_g00007.1, Rsa1.0_00240.1_g00022.1, Rsa1.0_02253.1_g00008.1, Rsa1.0_02584.1_g00004.1, Rsa1.0_01983.1_g00008.1, Rsa1.0_01019.1_g00001.1,
Rsa1.0_02928.1_g00002.1, Rsa1.0_00182.1_g00016.1, Rsa1.0_00265.1_g00021.1, Rsa1.0_01061.1_g00005.1, Rsa1.0_01996.1_g00001.1, Rsa1.0_00923.1_g00020.1, Rsa1.0_00027.1_g00049.1, Rsa1.0_00684.1_g00006.1, Rsa1.0_00961.1_g00009.1, Rsa1.0_00286.1_g00003.1, Rsa1.0_00037.1_g00028.1, Rsa1.0_05428.1_g00001.1, Rsa1.0_00216.1_g00015.1, Rsa1.0_00755.1_g00004.1, Rsa1.0_04098.1_g00002.1, Rsa1.0_02688.1_g00002.1, Rsa1.0_03448.1_g00005.1, Rsa1.0_00010.1_g00010.1, Rsa1.0_01285.1_g00006.1, Rsa1.0_00944.1_g00008.1, Rsa1.0_00018.1_g00013.1, Rsa1.0_00844.1_g00006.1, Rsa1.0_02807.1_g00008.1, Rsa1.0_00017.1_g00023.1, Rsa1.0_00078.1_g00016.1,
Rsa1.0_05127.1_g00004.1, Rsa1.0_00826.1_g00010.1, Rsa1.0_00190.1_g00017.1, Rsa1.0_03562.1_g00003.1, Rsa1.0_02557.1_g00001.1, Rsa1.0_00220.1_g00018.1, Rsa1.0_00596.1_g00010.1, Rsa1.0_00146.1_g00025.1, Rsa1.0_01668.1_g00002.1, Rsa1.0_00854.1_g00003.1, Rsa1.0_01662.1_g00008.1, Rsa1.0_01629.1_g00003.1, Rsa1.0_00046.1_g00030.1, Rsa1.0_03598.1_g00003.1, Rsa1.0_00478.1_g00012.1, Rsa1.0_01028.1_g00011.1, Rsa1.0_01951.1_g00006.1, Rsa1.0_04026.1_g00004.1, Rsa1.0_00294.1_g00009.1, Rsa1.0_04161.1_g00003.1, Rsa1.0_00253.1_g00005.1, Rsa1.0_01768.1_g00006.1, Rsa1.0_00306.1_g00010.1, Rsa1.0_00952.1_g00002.1, Rsa1.0_03861.1_g00003.1,
Rsa1.0_00066.1_g00029.1, Rsa1.0_01656.1_g00008.1, Rsa1.0_00224.1_g00030.1, Rsa1.0_00476.1_g00010.1, Rsa1.0_00073.1_g00011.1, Rsa1.0_03008.1_g00004.1, Rsa1.0_00401.1_g00023.1, Rsa1.0_00363.1_g00004.1, Rsa1.0_03264.1_g00008.1, Rsa1.0_02867.1_g00005.1, Rsa1.0_00254.1_g00016.1, Rsa1.0_01894.1_g00003.1, Rsa1.0_00323.1_g00023.1, Rsa1.0_00628.1_g00013.1, Rsa1.0_00017.1_g00154.1, Rsa1.0_00026.1_g00041.1, Rsa1.0_00782.1_g00001.1, Rsa1.0_00173.1_g00020.1, Rsa1.0_02173.1_g00001.1, Rsa1.0_00178.1_g00028.1, Rsa1.0_01896.1_g00011.1, Rsa1.0_00326.1_g00019.1, Rsa1.0_03319.1_g00002.1, Rsa1.0_00398.1_g00012.1, Rsa1.0_00071.1_g00050.1,
Rsa1.0_00294.1_g00017.1, Rsa1.0_01413.1_g00001.1, Rsa1.0_00333.1_g00016.1, Rsa1.0_02888.1_g00002.1, Rsa1.0_00294.1_g00016.1, Rsa1.0_01387.1_g00010.1, Rsa1.0_02928.1_g00003.1, Rsa1.0_00562.1_g00004.1, Rsa1.0_00566.1_g00007.1, Rsa1.0_01183.1_g00008.1, Rsa1.0_00046.1_g00015.1, Rsa1.0_01079.1_g00003.1, Rsa1.0_01730.1_g00008.1, Rsa1.0_00058.1_g00025.1, Rsa1.0_00014.1_g00032.1, Rsa1.0_01735.1_g00002.1, Rsa1.0_03448.1_g00006.1, Rsa1.0_00081.1_g00010.1, Rsa1.0_00009.1_g00018.1, Rsa1.0_00213.1_g00019.1, Rsa1.0_01779.1_g00004.1, Rsa1.0_02673.1_g00007.1, Rsa1.0_00790.1_g00006.1, Rsa1.0_04219.1_g00001.1, Rsa1.0_00066.1_g00002.1,
Rsa1.0_00009.1_g00052.1, Rsa1.0_02506.1_g00002.1, Rsa1.0_02139.1_g00003.1, Rsa1.0_02853.1_g00007.1, Rsa1.0_01789.1_g00003.1, Rsa1.0_05812.1_g00004.1, Rsa1.0_00842.1_g00010.1, Rsa1.0_01209.1_g00010.1, Rsa1.0_00516.1_g00017.1, Rsa1.0_00178.1_g00024.1, Rsa1.0_02565.1_g00001.1, Rsa1.0_00060.1_g00029.1, Rsa1.0_00124.1_g00036.1, Rsa1.0_01836.1_g00008.1, Rsa1.0_01151.1_g00002.1, Rsa1.0_01789.1_g00002.1, Rsa1.0_00489.1_g00010.1, Rsa1.0_00026.1_g00056.1, Rsa1.0_03955.1_g00004.1, Rsa1.0_00539.1_g00010.1, Rsa1.0_02552.1_g00004.1, Rsa1.0_00449.1_g00012.1, Rsa1.0_00291.1_g00011.1, Rsa1.0_02204.1_g00008.1, Rsa1.0_03448.1_g00004.1,
Rsa1.0_00008.1_g00064.1, Rsa1.0_01924.1_g00001.1, Rsa1.0_00098.1_g00018.1, Rsa1.0_08048.1_g00005.1, Rsa1.0_01530.1_g00008.1, Rsa1.0_00078.1_g00031.1, Rsa1.0_00825.1_g00004.1, Rsa1.0_00028.1_g00026.1, Rsa1.0_00429.1_g00006.1, Rsa1.0_00012.1_g00025.1, Rsa1.0_00265.1_g00020.1, Rsa1.0_02852.1_g00001.1, Rsa1.0_03257.1_g00002.1, Rsa1.0_02991.1_g00009.1, Rsa1.0_00005.1_g00032.1, Rsa1.0_01771.1_g00001.1, Rsa1.0_00237.1_g00012.1, Rsa1.0_00681.1_g00007.1, Rsa1.0_00442.1_g00017.1, Rsa1.0_00786.1_g00005.1, Rsa1.0_00178.1_g00021.1, Rsa1.0_00936.1_g00009.1, Rsa1.0_00612.1_g00012.1, Rsa1.0_03738.1_g00003.1, Rsa1.0_00195.1_g00028.1,
Rsa1.0_00064.1_g00050.1, Rsa1.0_00893.1_g00007.1, Rsa1.0_02008.1_g00006.1, Rsa1.0_00470.1_g00010.1, Rsa1.0_02060.1_g00002.1, Rsa1.0_02070.1_g00006.1, Rsa1.0_00671.1_g00010.1, Rsa1.0_04288.1_g00003.1, Rsa1.0_00211.1_g00029.1, Rsa1.0_06343.1_g00002.1, Rsa1.0_00342.1_g00005.1, Rsa1.0_02322.1_g00003.1, Rsa1.0_00100.1_g00039.1, Rsa1.0_00356.1_g00001.1, Rsa1.0_00108.1_g00049.1, Rsa1.0_00422.1_g00020.1, Rsa1.0_05399.1_g00001.1, Rsa1.0_00342.1_g00004.1, Rsa1.0_00606.1_g00006.1, Rsa1.0_00583.1_g00016.1, Rsa1.0_01237.1_g00003.1, Rsa1.0_00046.1_g00014.1, Rsa1.0_00160.1_g00011.1, Rsa1.0_05293.1_g00006.1, Rsa1.0_00007.1_g00006.1,
Rsa1.0_01350.1_g00001.1, Rsa1.0_00371.1_g00006.1, Rsa1.0_02807.1_g00007.1, Rsa1.0_00123.1_g00003.1, Rsa1.0_02720.1_g00006.1, Rsa1.0_01768.1_g00008.1, Rsa1.0_00876.1_g00013.1, Rsa1.0_05013.1_g00002.1, Rsa1.0_02667.1_g00003.1, Rsa1.0_00110.1_g00006.1, Rsa1.0_01753.1_g00009.1, Rsa1.0_00036.1_g00033.1, Rsa1.0_00064.1_g00026.1, Rsa1.0_00216.1_g00009.1, Rsa1.0_00701.1_g00005.1, Rsa1.0_00012.1_g00006.1, Rsa1.0_00354.1_g00011.1, Rsa1.0_03906.1_g00003.1, Rsa1.0_00545.1_g00014.1, Rsa1.0_00645.1_g00008.1, Rsa1.0_00825.1_g00005.1, Rsa1.0_02584.1_g00002.1, Rsa1.0_00323.1_g00041.1, Rsa1.0_00484.1_g00011.1, Rsa1.0_00037.1_g00021.1,
Rsa1.0_00822.1_g00001.1, Rsa1.0_04411.1_g00007.1, Rsa1.0_00216.1_g00010.1, Rsa1.0_03387.1_g00004.1, Rsa1.0_02628.1_g00004.1, Rsa1.0_02754.1_g00003.1, Rsa1.0_04111.1_g00004.1, Rsa1.0_00564.1_g00009.1, Rsa1.0_00062.1_g00025.1, Rsa1.0_00416.1_g00016.1, Rsa1.0_00472.1_g00015.1, Rsa1.0_02991.1_g00008.1, Rsa1.0_00411.1_g00015.1, Rsa1.0_00556.1_g00016.1, Rsa1.0_00427.1_g00013.1, Rsa1.0_00645.1_g00007.1, Rsa1.0_00671.1_g00014.1, Rsa1.0_00305.1_g00025.1, Rsa1.0_00201.1_g00038.1, Rsa1.0_00036.1_g00034.1, Rsa1.0_00040.1_g00066.1, Rsa1.0_00668.1_g00010.1, Rsa1.0_00865.1_g00011.1, Rsa1.0_00006.1_g00054.1, Rsa1.0_00107.1_g00039.1,
Rsa1.0_02401.1_g00003.1, Rsa1.0_00502.1_g00013.1, Rsa1.0_05897.1_g00001.1, Rsa1.0_03282.1_g00005.1, Rsa1.0_00571.1_g00030.1, Rsa1.0_03008.1_g00003.1, Rsa1.0_01322.1_g00003.1, Rsa1.0_00426.1_g00002.1, Rsa1.0_02026.1_g00006.1, Rsa1.0_06065.1_g00001.1, Rsa1.0_01766.1_g00003.1, Rsa1.0_00529.1_g00001.1, Rsa1.0_05506.1_g00002.1, Rsa1.0_00071.1_g00005.1, Rsa1.0_00220.1_g00022.1, Rsa1.0_01879.1_g00001.1, Rsa1.0_00113.1_g00015.1, Rsa1.0_00326.1_g00008.1, Rsa1.0_04697.1_g00003.1, Rsa1.0_00135.1_g00017.1, Rsa1.0_00178.1_g00022.1, Rsa1.0_00119.1_g00023.1, Rsa1.0_00006.1_g00053.1, Rsa1.0_02064.1_g00013.1, Rsa1.0_00707.1_g00026.1,
Rsa1.0_03521.1_g00005.1, Rsa1.0_01307.1_g00008.1, Rsa1.0_00380.1_g00018.1, Rsa1.0_01048.1_g00008.1, Rsa1.0_02672.1_g00005.1, Rsa1.0_00128.1_g00051.1, Rsa1.0_00098.1_g00012.1, Rsa1.0_00804.1_g00008.1, Rsa1.0_00067.1_g00008.1, Rsa1.0_00034.1_g00024.1, Rsa1.0_02888.1_g00001.1, Rsa1.0_02197.1_g00002.1, Rsa1.0_00897.1_g00002.1, Rsa1.0_06333.1_g00001.1, Rsa1.0_00127.1_g00025.1, Rsa1.0_00014.1_g00033.1, Rsa1.0_00392.1_g00014.1, Rsa1.0_00556.1_g00008.1, Rsa1.0_04116.1_g00001.1, Rsa1.0_04955.1_g00002.1, Rsa1.0_00131.1_g00071.1, Rsa1.0_00480.1_g00022.1, Rsa1.0_06873.1_g00001.1, Rsa1.0_01270.1_g00004.1, Rsa1.0_02373.1_g00004.1,
Rsa1.0_00038.1_g00027.1, Rsa1.0_02202.1_g00003.1, Rsa1.0_03955.1_g00003.1, Rsa1.0_01061.1_g00004.1, Rsa1.0_01335.1_g00007.1, Rsa1.0_00710.1_g00011.1, Rsa1.0_06492.1_g00003.1, Rsa1.0_02359.1_g00006.1, Rsa1.0_04063.1_g00002.1, Rsa1.0_00048.1_g00016.1, Rsa1.0_00972.1_g00010.1, Rsa1.0_00213.1_g00006.1, Rsa1.0_02586.1_g00002.1, Rsa1.0_00038.1_g00038.1, Rsa1.0_00480.1_g00020.1, Rsa1.0_00085.1_g00005.1, Rsa1.0_02532.1_g00009.1, Rsa1.0_02319.1_g00006.1, Rsa1.0_00346.1_g00015.1, Rsa1.0_01494.1_g00001.1
